# RNA biosynthesis > RNA polymerase II-dependent transcription > transcription co-activation > MEDIATOR complex > middle module > component MED9

Organism: Malus domestica
Source: MapMan bin assignment (PLAZA 5.0)

Genes assigned to this bin (2):
- MD09G1192700
- MD00G1059800

Identifier: 15.3.4.4.2.3
Parent bin: RNA biosynthesis > RNA polymerase II-dependent transcription > transcription co-activation > MEDIATOR complex > middle module
